One subsystem of AGORA2 Burkholderia cenocepacia MC0 3, a genome-scale metabolic model of Burkholderia cenocepacia MC0 3, version 2.01: 18 reactions and 35 genes.

1. ATP:2-deoxy-5-hydroxymethylcytidine-5-diphosphate phosphotransferase
   2-Deoxy-5-hydroxymethylcytidine-5-diphosphate + ATP <-> 2-Deoxy-5-hydroxymethylcytidine-5-triphosphate + ADP  (cytosol)
   Genes: ndk [WP_006478674.1]

2. Cytosine Deaminase, EC 3.5.4.1
   cytosine + H2O + H+ -> Ammonium + uracil  (cytosol)
   Genes: BCENMC03_RS23185 or WP_012339116.1 or WP_012339115.1 or BCENMC03_RS16170 or BCENMC03_RS23180 or WP_012338210.1
   Rhea 20608; KEGG R00974; MetaNetX MNXR96927

3. Cytidine Deaminase, EC 3.5.4.5
   Cytidine + H2O + H+ -> Ammonium + Uridine  (cytosol)
   Genes: (BCENMC03_RS33615 or BLS50_RS34410 [WP_012337201.1]) or BCENMC03_RS10920
   Rhea 16072; KEGG R01878; MetaNetX MNXR97039

4. dCTP aminohydrolase (dUMP-forming)
   dCTP + 2 H2O -> dUMP + Ammonium + Diphosphate  (cytosol)
   Genes: BCENMC03_RS33615 or BLS50_RS34410 [WP_012337201.1]
   MetaNetX MNXR93919

5. 5-Nucleotidase (dUMP), EC 3.1.3.5, 3.1.3.89
   dUMP + H2O -> Deoxyuridine + phosphate  (cytosol)
   Genes: BCENMC03_RS09300 or BCENMC03_RS20995
   Rhea 29358; KEGG R02102; MetaNetX MNXR102028

6. Deoxycytidine Deaminase, EC 3.5.4.5
   Deoxycytidine + H2O + H+ -> Deoxyuridine + Ammonium  (cytosol)
   Genes: (BCENMC03_RS33615 or BLS50_RS34410 [WP_012337201.1]) or BCENMC03_RS10920
   Rhea 13436; KEGG R02485; MetaNetX MNXR97207

7. Dihydropyrimidinase (5, 6-Dihydrouracil), EC 3.5.2.2
   5,6-dihydrouracil + H2O -> N-carbamoyl-beta-alaninate + H+  (cytosol)
   Genes: (WP_012336750.1 or BCENMC03_RS33600 or WP_012337198.1 or BCENMC03_RS31100) or (BCENMC03_RS28550 or BCENMC03_RS32805 or BCENMC03_RS34465 or BCENMC03_RS26840)
   Rhea 16124; KEGG R02269; MetaNetX MNXR97432

8. B-Ureidopropionase, EC 3.5.1.6
   N-carbamoyl-beta-alaninate + H2O + 2 H+ -> beta-alanine + CO2 + Ammonium  (cytosol)
   Genes: BCENMC03_RS17340 or BCENMC03_RS06235 or BCENMC03_RS32850 or BCENMC03_RS33580
   KEGG R00905; MetaNetX MNXR96347

9. dihydrouracil dehydrogenase (NADP) irreversible
   5,6-dihydrouracil + NADP+ -> H+ + NADPH + uracil  (cytosol)
   Genes: BCENMC03_RS33590

10. DUTP Diphosphatase, EC 3.6.1.-, 3.6.1.23, 3.6.1.9
   dUTP + H2O -> dUMP + H+ + Diphosphate  (cytosol)
   Genes: (BCENMC03_RS12885 or WP_011546016.1) or (WP_011548735.1 or BCENMC03_RS06625 or BLS50_RS04125 [WP_011544783.1] or BCENMC03_RS04490)
   Rhea 10251; KEGG R02100; MetaNetX MNXR97822

11. 5-Methylcytosine aminohydrolase, EC 3.5.4.1
   5-Methylcytosine + H2O + H+ -> Ammonium + Thymine  (cytosol)
   Genes: BCENMC03_RS16170 or WP_012339116.1 or WP_012339115.1 or BCENMC03_RS23185 or WP_012338210.1 or BCENMC03_RS23180
   MetaNetX MNXR83288

12. Dihydrothymin Dehydrogenase (NADP), EC 1.3.1.2
   5,6-dihydrothymine + NADP+ <-> H+ + NADPH + Thymine  (cytosol)
   Genes: BCENMC03_RS33590
   MetaNetX MNXR97815

13. Thymidine Phosphorylase, EC 2.4.2.2, 2.4.2.4
   phosphate + Thymidine <-> 2-Deoxy-D-ribose 1-phosphate + Thymine  (cytosol)
   Genes: WP_012337200.1 or BCENMC03_RS33610
   KEGG R01570; MetaNetX MNXR104887

14. 5, 6-Dihydrothymine:NAD+ Oxidoreductase, EC 1.3.1.1
   H+ + NADH + Thymine -> 5,6-dihydrothymine + NAD+  (cytosol)
   Genes: WP_012328121.1
   KEGG R01414; MetaNetX MNXR105323

15. Dihydropyrimidinase (Dihydrothymine), EC 3.5.2.2
   5,6-dihydrothymine + H2O -> 3-Ureidoisobutyrate + H+  (cytosol)
   Genes: (WP_012337198.1 or BCENMC03_RS31100 or WP_012336750.1 or BCENMC03_RS33600) or (BCENMC03_RS26840 or BCENMC03_RS34465 or BCENMC03_RS32805 or BCENMC03_RS28550)
   MetaNetX MNXR97433

16. Beta-Ureidopropionase (D-3-Amino-Isobutanoate Forming)
   3-Ureidoisobutyrate + H2O + 2 H+ -> D-3-Amino-isobutanoate + CO2 + Ammonium  (cytosol)
   Genes: BCENMC03_RS33580 or BCENMC03_RS06235 or BCENMC03_RS32850 or BCENMC03_RS17340
   MetaNetX MNXR96346

17. P1,P4-Bis(5-nucleosyl)-tetraphosphate nucleotidohydrolase, EC 3.6.1.17
   H2O + P1,P4-Bis(5-uridyl) tetraphosphate; UppppU <-> 2 H+ + UMP + UTP  (cytosol)
   Genes: BCENMC03_RS24215
   MetaNetX MNXR73713

18. 5, 6-Dihydrouracil:NAD+ Oxidoreductase, EC 1.3.1.1
   5,6-dihydrouracil + NAD+ -> H+ + NADH + uracil  (cytosol)
   Genes: WP_012328121.1
   MetaNetX MNXR5810

Subsystem: Pyrimidine catabolism